Carbohydrate-active enzymes of one genome, by CAZy family (locus or protein name [GenBank protein]).
Glycoside Hydrolases (GH) in 29 proteins; GlycosylTransferases (GT) in 36 proteins; Polysaccharide Lyases (PL) in 2 proteins; Carbohydrate Esterases (CE) in 3 proteins; Carbohydrate-Binding Modules (CBM) in 7 proteins

GH3 (2): PSH80_06245 (BglX) [WLI35943.1]; PSH80_18445 (NagZ) [WLI33198.1]
GH13 (4): PSH80_13350 [WLI32284.1]; PSH80_13345 (TreS) [WLI32283.1]; PSH80_05160 (TreC) [WLI35744.1]; PSH80_13290 [WLI37232.1]
GH15 (1): PSH80_09860 [WLI36605.1]
GH17 (1): PSH80_07720 [WLI36216.1]
GH17+GT2 (1): PSH80_05590 [WLI35824.1]
GH19 (1): PSH80_20900 (fragment) [WLI33642.1]
GH23 (4): PSH80_05180 (MltF) [WLI35748.1]; PSH80_09105 [WLI36476.1]; PSH80_18515 [WLI33211.1]; PSH80_18835 [WLI33267.1]
GH23+CBM50+CBM50 (1): PSH80_13950 [WLI32388.1]
GH39 (1): PSH80_09785 [WLI36593.1]
GH73 (1): PSH80_07245 (FlgJ) [WLI36125.1]
GH77 (1): PSH80_13285 (MalQ) [WLI37231.1]
GH102 (1): PSH80_24995 [WLI34388.1]
GH103 (2): PSH80_23380 (MltB) [WLI34093.1]; PSH80_23345 [WLI34087.1]
GH186 (2): PSH80_01630 [WLI35090.1]; PSH80_05380 [WLI35783.1]
GHnc (3): PSH80_16165 [WLI32792.1]; PSH80_19275 (MltG) [WLI33347.1]; PSH80_23375 [WLI34092.1]
GT1 (1): PSH80_10990 [WLI36818.1]
GT2 (9): PSH80_00780 (PgaC) [WLI34938.1]; PSH80_27060 [WLI34769.1]; PSH80_08985 [WLI36452.1]; PSH80_21290 [WLI33716.1]; PSH80_08980 [WLI36451.1]; PSH80_01635 (MdoH) [WLI35091.1]; PSH80_13320 [WLI32279.1]; PSH80_09805 [WLI36597.1]; PSH80_13195 (ArnC) [WLI37214.1]
GT4 (8): PSH80_18570 [WLI33221.1]; PSH80_02090 [WLI35177.1]; PSH80_18580 [WLI33223.1]; PSH80_18585 [WLI33224.1]; PSH80_04435 [WLI35606.1]; PSH80_09775 [WLI36591.1]; PSH80_09780 [WLI36592.1]; PSH80_09790 [WLI36594.1]
GT5 (1): PSH80_13275 (GlgA) [WLI37229.1]
GT9 (2): PSH80_02085 (WaaC) [WLI35176.1]; PSH80_02080 (WaaF) [WLI35175.1]
GT19 (1): PSH80_05705 (LpxB) [WLI35845.1]
GT28 (1): PSH80_21875 (MurG) [WLI33824.1]
GT30 (1): PSH80_02190 (WaaA) [WLI35196.1]
GT35 (1): PSH80_01515 [WLI35069.1]
GT51 (3): PSH80_25325 (MtgA) [WLI34449.1]; PSH80_02915 (PbpC) [WLI35333.1]; PSH80_01805 [WLI35125.1]
GT83 (1): PSH80_13210 (ArnT) [WLI37216.1]
GT119 (2): PSH80_23385 (RodA) [WLI37381.1]; PSH80_21880 (FtsW) [WLI37365.1]
GT121 (1): PSH80_22680 [WLI33967.1]
GTnc (3): PSH80_13430 [WLI32299.1]; PSH80_27085 [WLI34773.1]; PSH80_11645 [WLI36928.1]
PL5 (1): PSH80_21700 [WLI33791.1]
PL7 (1): PSH80_24915 [WLI34372.1]
CE4 (1): PSH80_08270 (PuuE) [WLI36316.1]
CE9 (1): PSH80_05215 (NagA) [WLI35752.1]
CE11 (1): PSH80_21845 (LpxC) [WLI33818.1]
CBM48+GH13 (3): PSH80_13340 (GlgB) [WLI32282.1]; PSH80_13280 (TreZ) [WLI37230.1]; PSH80_13300 (GlgX) [WLI37234.1]
CBM50 (3): PSH80_01185 (LysM) [WLI35009.1]; PSH80_02345 [WLI35226.1]; PSH80_05790 [WLI35861.1]

Together, these records describe Pseudomonas sp. FP818.